One subsystem of Path2Models BMID000000141336, a genome-scale metabolic model of Ricinus communis: 3 reactions and 5 genes.
The model assigns no subsystems; reactions are grouped by the KEGG pathway of their KEGG reaction, so a group may be only a fragment of its pathway. Arrows are two-way because the pipeline did not curate directions.

- H2O + Myrtenol + an oxidized electron acceptor <=> AH2 + dioxygen + alpha-pinene in the intracellular. alpha-Pinene dehydrogenase (EC 1.14.-.-), encoded by LOC8267795 or LOC8284229.
- H2O + pinocarveol <=> 2 H(+) + dioxygen + alpha-pinene + 2 e(-) in the intracellular. alpha-Pinene monooxygenase (EC 1.14.-.-), encoded by LOC8267795 or LOC8284229.
- H2O + perillyl aldehyde + NAD(+) <=> 2 H(+) + NADH(2-) + perillate in the intracellular. Aldehyde:NAD+ oxidoreductase (EC 1.2.1.3), encoded by LOC8282568 or LOC8277775 or LOC8289031.

Subsystem: Limonene and pinene degradation